Organism: Aristaeella lactis WTE2008, genome GCF_018118585.1 (Clostridia); 3 of 8 orthologous groups of one pathway present.

- Pgl, 6-phosphogluconolactonase (COG0363; EC 3.1.1.31): JYE50_RS03435 (WP_179138187.1, 243 aa)
- Rpe, Ribulose-5-phosphate 3-epimerase (COG0036; EC 5.1.3.1): JYE50_RS03385 (WP_283399139.1, 215 aa)
- RpiB, Ribose 5-phosphate isomerase B (COG0698; EC 5.3.1.6): JYE50_RS08510 (WP_084095119.1, 152 aa), JYE50_RS08550 (WP_084095126.1, 152 aa), JYE50_RS09885 (WP_084095371.1, 206 aa)
Not found in this genome: Zwf (COG0364), Gnd (COG0362), RpiA (COG0120), TktA (COG0021), TalB (COG0176)

Pathway or system: Pentose phosphate pathway.
